Regulon: Aqcoe5G406400 targets
Species: Aquilegia coerulea
Database: PlantRegMap
Method: promoter scan with the factor's binding motif, no further support

Genes with the motif in their promoter (499):
Aqcoe0012s0002, Aqcoe0017s0008, Aqcoe0033s0001, Aqcoe0041s0004, Aqcoe0088s0003, Aqcoe0094s0001, Aqcoe0908s0001, Aqcoe1G002900, Aqcoe1G007800, Aqcoe1G011000, Aqcoe1G013800, Aqcoe1G028900, Aqcoe1G030700, Aqcoe1G032400, Aqcoe1G061900, Aqcoe1G062100, Aqcoe1G062300, Aqcoe1G064600, Aqcoe1G067000, Aqcoe1G067600, Aqcoe1G067700, Aqcoe1G070600, Aqcoe1G074200, Aqcoe1G081000, Aqcoe1G084100,
Aqcoe1G084900, Aqcoe1G085000, Aqcoe1G091400, Aqcoe1G093400, Aqcoe1G093500, Aqcoe1G100600, Aqcoe1G107300, Aqcoe1G115800, Aqcoe1G131300, Aqcoe1G138300, Aqcoe1G138400, Aqcoe1G139400, Aqcoe1G139700, Aqcoe1G145100, Aqcoe1G149200, Aqcoe1G151700, Aqcoe1G156100, Aqcoe1G173100, Aqcoe1G174200, Aqcoe1G186500, Aqcoe1G190700, Aqcoe1G193300, Aqcoe1G205400, Aqcoe1G215700, Aqcoe1G224300,
Aqcoe1G224900, Aqcoe1G225600, Aqcoe1G250600, Aqcoe1G253200, Aqcoe1G269800, Aqcoe1G272000, Aqcoe1G274100, Aqcoe1G276100, Aqcoe1G280300, Aqcoe1G280400, Aqcoe1G291500, Aqcoe1G292400, Aqcoe1G300500, Aqcoe1G301800, Aqcoe1G313100, Aqcoe1G320500, Aqcoe1G328600, Aqcoe1G342100, Aqcoe1G346900, Aqcoe1G350800, Aqcoe1G357000, Aqcoe1G360400, Aqcoe1G360800, Aqcoe1G363500, Aqcoe1G363600,
Aqcoe1G371800, Aqcoe1G372900, Aqcoe1G378000, Aqcoe1G378500, Aqcoe1G393600, Aqcoe1G396900, Aqcoe1G400500, Aqcoe1G408600, Aqcoe1G410900, Aqcoe1G413300, Aqcoe1G423500, Aqcoe1G428400, Aqcoe1G429500, Aqcoe1G460700, Aqcoe1G462800, Aqcoe1G467400, Aqcoe1G474300, Aqcoe1G486000, Aqcoe1G497700, Aqcoe1G497900, Aqcoe1G499100, Aqcoe1G502400, Aqcoe2G010200, Aqcoe2G016200, Aqcoe2G020400,
Aqcoe2G020800, Aqcoe2G034400, Aqcoe2G055600, Aqcoe2G071400, Aqcoe2G084900, Aqcoe2G102000, Aqcoe2G102100, Aqcoe2G106200, Aqcoe2G118300, Aqcoe2G120000, Aqcoe2G128500, Aqcoe2G129000, Aqcoe2G138100, Aqcoe2G144800, Aqcoe2G158800, Aqcoe2G163500, Aqcoe2G173300, Aqcoe2G184900, Aqcoe2G185000, Aqcoe2G187300, Aqcoe2G195800, Aqcoe2G211200, Aqcoe2G211800, Aqcoe2G221600, Aqcoe2G224400,
Aqcoe2G225700, Aqcoe2G226400, Aqcoe2G227500, Aqcoe2G229000, Aqcoe2G238700, Aqcoe2G238800, Aqcoe2G239100, Aqcoe2G245300, Aqcoe2G255600, Aqcoe2G268600, Aqcoe2G274300, Aqcoe2G274400, Aqcoe2G290500, Aqcoe2G318500, Aqcoe2G320900, Aqcoe2G324000, Aqcoe2G324100, Aqcoe2G324800, Aqcoe2G325300, Aqcoe2G338900, Aqcoe2G349800, Aqcoe2G360500, Aqcoe2G360700, Aqcoe2G361100, Aqcoe2G363300,
Aqcoe2G369500, Aqcoe2G373700, Aqcoe2G374600, Aqcoe2G375700, Aqcoe2G376600, Aqcoe2G381800, Aqcoe2G383500, Aqcoe2G385100, Aqcoe2G390800, Aqcoe2G393400, Aqcoe2G397500, Aqcoe2G397600, Aqcoe2G400000, Aqcoe2G414100, Aqcoe2G415200, Aqcoe2G416100, Aqcoe2G422000, Aqcoe2G431200, Aqcoe3G002500, Aqcoe3G006200, Aqcoe3G006300, Aqcoe3G006400, Aqcoe3G008800, Aqcoe3G009600, Aqcoe3G021300,
Aqcoe3G026100, Aqcoe3G027300, Aqcoe3G040800, Aqcoe3G048600, Aqcoe3G061300, Aqcoe3G065100, Aqcoe3G069600, Aqcoe3G079800, Aqcoe3G104800, Aqcoe3G108600, Aqcoe3G108700, Aqcoe3G110800, Aqcoe3G119300, Aqcoe3G130600, Aqcoe3G136000, Aqcoe3G140200, Aqcoe3G141100, Aqcoe3G143700, Aqcoe3G144800, Aqcoe3G150000, Aqcoe3G151900, Aqcoe3G159900, Aqcoe3G188900, Aqcoe3G190600, Aqcoe3G190800,
Aqcoe3G193500, Aqcoe3G198400, Aqcoe3G203600, Aqcoe3G215100, Aqcoe3G219300, Aqcoe3G231900, Aqcoe3G232500, Aqcoe3G237900, Aqcoe3G243100, Aqcoe3G267700, Aqcoe3G271000, Aqcoe3G273200, Aqcoe3G277000, Aqcoe3G284000, Aqcoe3G301900, Aqcoe3G310000, Aqcoe3G313300, Aqcoe3G318200, Aqcoe3G327500, Aqcoe3G331700, Aqcoe3G332300, Aqcoe3G336300, Aqcoe3G343800, Aqcoe3G343900, Aqcoe3G361000,
Aqcoe3G365400, Aqcoe3G369200, Aqcoe3G377400, Aqcoe3G378300, Aqcoe3G382400, Aqcoe3G391600, Aqcoe3G404300, Aqcoe3G412000, Aqcoe3G415400, Aqcoe3G418200, Aqcoe3G418600, Aqcoe3G418700, Aqcoe3G433400, Aqcoe3G437500, Aqcoe4G011000, Aqcoe4G014000, Aqcoe4G020000, Aqcoe4G021400, Aqcoe4G022300, Aqcoe4G023600, Aqcoe4G032500, Aqcoe4G035800, Aqcoe4G038800, Aqcoe4G043000, Aqcoe4G047500,
Aqcoe4G055100, Aqcoe4G072600, Aqcoe4G088100, Aqcoe4G089400, Aqcoe4G110300, Aqcoe4G121300, Aqcoe4G125300, Aqcoe4G125600, Aqcoe4G130500, Aqcoe4G139100, Aqcoe4G152800, Aqcoe4G175300, Aqcoe4G175600, Aqcoe4G175700, Aqcoe4G181400, Aqcoe4G183600, Aqcoe4G183800, Aqcoe4G195200, Aqcoe4G195900, Aqcoe4G196100, Aqcoe4G202000, Aqcoe4G208600, Aqcoe4G216900, Aqcoe4G219200, Aqcoe4G228500,
Aqcoe4G229100, Aqcoe4G238500, Aqcoe4G242100, Aqcoe4G242800, Aqcoe4G242900, Aqcoe4G244300, Aqcoe4G245200, Aqcoe4G256500, Aqcoe4G262700, Aqcoe4G263900, Aqcoe4G270000, Aqcoe4G275200, Aqcoe4G275900, Aqcoe4G280500, Aqcoe4G284100, Aqcoe4G285800, Aqcoe4G304600, Aqcoe5G001900, Aqcoe5G002000, Aqcoe5G004000, Aqcoe5G006000, Aqcoe5G006600, Aqcoe5G009600, Aqcoe5G024400, Aqcoe5G032100,
Aqcoe5G040100, Aqcoe5G042100, Aqcoe5G042200, Aqcoe5G044800, Aqcoe5G054100, Aqcoe5G054700, Aqcoe5G069900, Aqcoe5G082300, Aqcoe5G083000, Aqcoe5G084700, Aqcoe5G087100, Aqcoe5G087900, Aqcoe5G088000, Aqcoe5G088300, Aqcoe5G089100, Aqcoe5G090800, Aqcoe5G101900, Aqcoe5G102000, Aqcoe5G103600, Aqcoe5G105900, Aqcoe5G107300, Aqcoe5G113500, Aqcoe5G117700, Aqcoe5G122200, Aqcoe5G122900,
Aqcoe5G123300, Aqcoe5G125000, Aqcoe5G126100, Aqcoe5G140100, Aqcoe5G151800, Aqcoe5G158500, Aqcoe5G163600, Aqcoe5G164900, Aqcoe5G173000, Aqcoe5G177000, Aqcoe5G179100, Aqcoe5G180900, Aqcoe5G182800, Aqcoe5G192300, Aqcoe5G203800, Aqcoe5G207400, Aqcoe5G210700, Aqcoe5G214100, Aqcoe5G221100, Aqcoe5G225500, Aqcoe5G242400, Aqcoe5G248000, Aqcoe5G252800, Aqcoe5G263300, Aqcoe5G265900,
Aqcoe5G266000, Aqcoe5G269800, Aqcoe5G281700, Aqcoe5G291600, Aqcoe5G298700, Aqcoe5G310200, Aqcoe5G310600, Aqcoe5G352800, Aqcoe5G355300, Aqcoe5G365300, Aqcoe5G365500, Aqcoe5G376200, Aqcoe5G388100, Aqcoe5G392200, Aqcoe5G401200, Aqcoe5G402900, Aqcoe5G406800, Aqcoe5G421700, Aqcoe5G422500, Aqcoe5G443100, Aqcoe5G449300, Aqcoe5G463400, Aqcoe5G467900, Aqcoe5G472000, Aqcoe5G472600,
Aqcoe5G475400, Aqcoe5G477300, Aqcoe5G478400, Aqcoe6G000900, Aqcoe6G003000, Aqcoe6G006400, Aqcoe6G008300, Aqcoe6G008400, Aqcoe6G015000, Aqcoe6G015500, Aqcoe6G020500, Aqcoe6G028000, Aqcoe6G041600, Aqcoe6G051700, Aqcoe6G055000, Aqcoe6G061600, Aqcoe6G072000, Aqcoe6G086600, Aqcoe6G088400, Aqcoe6G090300, Aqcoe6G094200, Aqcoe6G095500, Aqcoe6G095600, Aqcoe6G133100, Aqcoe6G137000,
Aqcoe6G183600, Aqcoe6G191600, Aqcoe6G192400, Aqcoe6G200700, Aqcoe6G212300, Aqcoe6G220800, Aqcoe6G232100, Aqcoe6G243200, Aqcoe6G243700, Aqcoe6G249400, Aqcoe6G251000, Aqcoe6G264600, Aqcoe6G265900, Aqcoe6G276100, Aqcoe6G285200, Aqcoe6G296900, Aqcoe6G300100, Aqcoe6G301100, Aqcoe6G307100, Aqcoe6G307300, Aqcoe6G307800, Aqcoe7G001600, Aqcoe7G007100, Aqcoe7G012200, Aqcoe7G019100,
Aqcoe7G020700, Aqcoe7G029300, Aqcoe7G035800, Aqcoe7G036300, Aqcoe7G043400, Aqcoe7G046800, Aqcoe7G050600, Aqcoe7G054300, Aqcoe7G069700, Aqcoe7G077400, Aqcoe7G079100, Aqcoe7G084600, Aqcoe7G084900, Aqcoe7G086600, Aqcoe7G094900, Aqcoe7G095000, Aqcoe7G098000, Aqcoe7G101200, Aqcoe7G106600, Aqcoe7G107000, Aqcoe7G107100, Aqcoe7G109500, Aqcoe7G120800, Aqcoe7G121100, Aqcoe7G132900,
Aqcoe7G135400, Aqcoe7G136200, Aqcoe7G144900, Aqcoe7G148500, Aqcoe7G151400, Aqcoe7G151500, Aqcoe7G154000, Aqcoe7G156700, Aqcoe7G157900, Aqcoe7G160300, Aqcoe7G174900, Aqcoe7G179900, Aqcoe7G180000, Aqcoe7G183600, Aqcoe7G187600, Aqcoe7G190900, Aqcoe7G195500, Aqcoe7G196900, Aqcoe7G212100, Aqcoe7G232700, Aqcoe7G233800, Aqcoe7G233900, Aqcoe7G245200, Aqcoe7G247100, Aqcoe7G248600,
Aqcoe7G249000, Aqcoe7G260500, Aqcoe7G263200, Aqcoe7G266100, Aqcoe7G282200, Aqcoe7G286000, Aqcoe7G299100, Aqcoe7G303000, Aqcoe7G304800, Aqcoe7G306700, Aqcoe7G314700, Aqcoe7G316200, Aqcoe7G317800, Aqcoe7G317900, Aqcoe7G323600, Aqcoe7G327800, Aqcoe7G359900, Aqcoe7G365800, Aqcoe7G365900, Aqcoe7G368600, Aqcoe7G369600, Aqcoe7G409400, Aqcoe7G442100, Aqcoe7G442200
